One subsystem of EMBL GEMs Pasteurella bettyae CCUG 2042, a genome-scale metabolic model of Pasteurella bettyae CCUG 2042: 12 reactions and 8 genes.
The model file names no subsystems; reactions are grouped by the subsystem or pathway that their identifiers have in BiGG, VMH, KEGG or MetaCyc, so a group may be only a fragment of its pathway.

1. Murein D,D-carboxypeptidase (murein5p3p) (periplasm), EC 3.4.16.4
   H2O + Two linked disacharide pentapeptide and tripeptide murein units (uncrosslinked, middle of chain) => D-Alanine + Two linked disacharide tetrapeptide and tripeptide murein units (uncrosslinked, middle of chain)  (periplasm)
   Genes: WP_005758407.1 or WP_005761210.1

2. Murein polymerizing transglycosylase
   2 Undecaprenyl-diphospho-N-acetylmuramoyl-(N-acetylglucosamine)-L-ala-D-glu-meso-2,6-diaminopimeloyl-D-ala-D-ala [cytosol] => 2 H+ [cytosol] + 2 Undecaprenyl diphosphate [cytosol] + Two linked disacharide pentapeptide murein units (uncrosslinked, middle of chain) [periplasm]
   Genes: WP_005761219.1 or WP_040596591.1 or (WP_005759913.1 and WP_005761219.1) or (WP_005759913.1 and WP_040596591.1)

3. Murein crosslinking transpeptidase 1A:(A2pm->D-ala) (periplasm)
   Two linked disacharide pentapeptide murein units (uncrosslinked, middle of chain) => D-Alanine + Two disacharide linked murein units, pentapeptide crosslinked tetrapeptide (A2pm->D-ala) (middle of chain)  (periplasm)
   Genes: WP_005758603.1 or WP_005761219.1 or WP_005761446.1 or WP_040596591.1

4. Murein D,D-carboxypeptidase (murein5px4p) (periplasm), EC 3.4.16.4
   H2O + Two disacharide linked murein units, pentapeptide crosslinked tetrapeptide (A2pm->D-ala) (middle of chain) => D-Alanine + Two disacharide linked murein units, tetrapeptide corsslinked tetrapeptide (A2pm->D-ala) (middle of chain)  (periplasm)
   Genes: WP_005758407.1 or WP_005761210.1

5. Murein L,D-carboxypeptidase (murein5px4p) (periplasm), EC 3.4.17.13
   H2O + Two disacharide linked murein units, pentapeptide crosslinked tetrapeptide (A2pm->D-ala) (middle of chain) => D-Alanyl-D-alanine + Two disacharide linked murein units, tripeptide crosslinked tetrapeptide (A2pm->D-ala) (middle of chain)  (periplasm)

6. Murein crosslinking transpeptidase 1B:(A2pm->A2pm) (periplasm)
   Two linked disacharide pentapeptide murein units (uncrosslinked, middle of chain) => D-Alanyl-D-alanine + Two disacharide linked murein units, pentapeptide corsslinked tripeptide (A2pm->A2pm) (middle of chain)  (periplasm)
   Genes: WP_005761219.1 or WP_040596591.1

7. Murein L,D-carboxypeptidase (murein5px3p) (periplasm), EC 3.4.17.13
   H2O + Two disacharide linked murein units, pentapeptide corsslinked tripeptide (A2pm->A2pm) (middle of chain) => D-Alanyl-D-alanine + Two disacharide linked murein units, tripeptide crosslinked tripeptide (A2pm->A2pm) (middle of chain)  (periplasm)

8. Murein D,D-carboxypeptidase (murein5p5p) (periplasm), EC 3.4.16.4
   H2O + Two linked disacharide pentapeptide murein units (uncrosslinked, middle of chain) => D-Alanine + Two linked disacharide pentapeptide and tetrapeptide murein units (uncrosslinked, middle of chain)  (periplasm)
   Genes: WP_005758407.1 or WP_005761210.1

9. Murein D,D-carboxypeptidase (murein5p4p) (periplasm), EC 3.4.16.4
   H2O + Two linked disacharide pentapeptide and tetrapeptide murein units (uncrosslinked, middle of chain) => D-Alanine + Two linked disacharide tetrapeptide murein units (uncrosslinked, middle of chain)  (periplasm)
   Genes: WP_005758407.1 or WP_005761210.1

10. Murein polymerizing transglycosylase 2 (three linked units)
   Undecaprenyl-diphospho-N-acetylmuramoyl-(N-acetylglucosamine)-L-ala-D-glu-meso-2,6-diaminopimeloyl-D-ala-D-ala [cytosol] + Two linked disacharide pentapeptide murein units (uncrosslinked, middle of chain) [periplasm] => H+ [cytosol] + Undecaprenyl diphosphate [cytosol] + Three linked disacharide pentapeptide murein units (uncrosslinked, middle of chain) [periplasm]
   Genes: WP_005761219.1 or WP_040596591.1 or WP_081484396.1 or (WP_005759913.1 and WP_005761219.1) or (WP_005759913.1 and WP_040596591.1)

11. Murein crosslinking transpeptidase 1A:(A2pm->D-ala) (periplasm)
   Three linked disacharide pentapeptide murein units (uncrosslinked, middle of chain) => 2 D-Alanine + Three disacharide linked murein units (pentapeptide crosslinked tetrapeptide (A2pm->D-ala) tetrapeptide corsslinked tetrapeptide (A2pm->D-ala)) (middle of chain)  (periplasm)
   Genes: WP_005758603.1 or WP_005761219.1 or WP_005761446.1 or WP_040596591.1

12. Murein D,D-carboxypeptidase (murein5px4px4p) (periplasm), EC 3.4.16.4
   H2O + Three disacharide linked murein units (pentapeptide crosslinked tetrapeptide (A2pm->D-ala) tetrapeptide corsslinked tetrapeptide (A2pm->D-ala)) (middle of chain) => D-Alanine + Three disacharide linked murein units (tetrapeptide crosslinked tetrapeptide (A2pm->D-ala) & tetrapeptide corsslinked tetrapeptide (A2pm->D-ala)) (middle of chain)  (periplasm)
   Genes: WP_005758407.1 or WP_005761210.1

Subsystem: Murein Biosynthesis